One subsystem of EMBL GEMs Phenylobacterium zucineum HLK1, a genome-scale metabolic model of Phenylobacterium zucineum HLK1: 123 reactions and 109 genes.
The model file names no subsystems; reactions are grouped by the subsystem or pathway that their identifiers have in BiGG, VMH, KEGG or MetaCyc, so a group may be only a fragment of its pathway.

1. 4-amino-4-deoxychorismate synthase, EC 2.6.1.85
   Chorismate + L-Glutamine → 4-amino-4-deoxychorismate + L-Glutamate  (cytosol)
   Genes: WP_012522940.1

2. 4-aminobenzoate synthase, EC 4.1.3.38
   4-amino-4-deoxychorismate → 4-Aminobenzoate + H+ + Pyruvate  (cytosol)
   Genes: WP_012522115.1 or WP_012522940.1

3. Dihydropteroate synthase, EC 2.5.1.15
   4-Aminobenzoate + 6-hydroxymethyl-dihydropterin pyrophosphate → Dihydropteroate + Diphosphate  (cytosol)
   Genes: WP_012523829.1

4. Dihydrofolate synthase, EC 6.3.2.17
   ATP + Dihydropteroate + L-Glutamate → ADP + 7,8-Dihydrofolate + H+ + Phosphate  (cytosol)
   Genes: WP_012520760.1

5. Dihydrofolate reductase, EC 1.5.1.3
   7,8-Dihydrofolate + H+ + NADPH ⇌ NADP+ + 5,6,7,8-Tetrahydrofolate  (cytosol)
   Genes: WP_012521379.1

6. Gamma-glutamylcysteine synthetase, EC 6.3.2.2
   ATP + L-Cysteine + L-Glutamate → ADP + Gamma-L-Glutamyl-L-cysteine + H+ + Phosphate  (cytosol)

7. Glutathione synthetase, EC 6.3.2.3
   ATP + Gamma-L-Glutamyl-L-cysteine + Glycine → ADP + Reduced glutathione + H+ + Phosphate  (cytosol)
   Genes: WP_012524026.1

8. Formaldehyde glutathione ligase (spontaneous), EC 4.4.1.22
   Formaldehyde + Reduced glutathione ⇌ Hydroxymethylglutathione  (cytosol)
   Genes: none (spontaneous)

9. Formaldehyde dehydrogenase, EC 1.1.1, 1.1.1.284
   Hydroxymethylglutathione + NAD+ ⇌ S-Formylglutathione + H+ + NADH  (cytosol)
   Genes: WP_012522578.1

10. S-Formylglutathione hydralase, EC 3.1.2.12
   S-Formylglutathione + H2O → Formate + Reduced glutathione + H+  (cytosol)
   Genes: WP_012522577.1

11. Glutathione oxidoreductase, EC 1.8.1.7
   Oxidized glutathione + H+ + NADPH ⇌ 2 Reduced glutathione + NADP+  (cytosol)
   Genes: WP_012522052.1 or WP_012522541.1

12. Glutamyl-tRNA synthetase, EC 6.1.1.24
   ATP + L-Glutamate + TRNA (Glu) → AMP + L-Glutamyl-tRNA(Glu) + Diphosphate  (cytosol)
   Genes: WP_012522317.1 or WP_012523387.1

13. Glutamyl-tRNA reductase, EC 1.2.1.70
   L-Glutamyl-tRNA(Glu) + H+ + NADPH → L-Glutamate 1-semialdehyde + NADP+ + TRNA (Glu)  (cytosol)

14. Glutamate-1-semialdehyde aminotransferase, EC 5.4.3.8
   L-Glutamate 1-semialdehyde ⇌ 5-Amino-4-oxopentanoate  (cytosol)
   Genes: WP_012522662.1 or WP_012522824.1

15. Porphobilinogen synthase, EC 4.2.1.24
   2 5-Amino-4-oxopentanoate → H+ + 2 H2O + Porphobilinogen  (cytosol)
   Genes: WP_012522235.1

16. Hydroxymethylbilane synthase, EC 4.3.1.8
   H2O + 4 Porphobilinogen → Hydroxymethylbilane + 4 Ammonium  (cytosol)
   Genes: WP_012523952.1

17. Uroporphyrinogen-III synthase, EC 4.2.1.75
   Hydroxymethylbilane → H2O + Uroporphyrinogen III  (cytosol)

18. Uroporphyrinogen methyltransferase, EC 2.1.1.107
   2 S-Adenosyl-L-methionine + Uroporphyrinogen III → 2 S-Adenosyl-L-homocysteine + Dihydrosirohydrochlorin + H+  (cytosol)
   Genes: WP_012522597.1

19. Sirohydrochlorin dehydrogenase (NAD), EC 1.3.1.76
   Dihydrosirohydrochlorin + NAD+ → H+ + NADH + Sirohydrochlorin  (cytosol)
   Genes: WP_012522597.1

20. Sirohydrochlorin ferrochelatase, EC 4.99.1.4
   Fe2+ + Sirohydrochlorin → 3 H+ + Siroheme  (cytosol)
   Genes: WP_012522597.1

21. Uroporphyrinogen decarboxylase (uroporphyrinogen III), EC 4.1.1.37
   4 H+ + Uroporphyrinogen III → 4 CO2 + Coproporphyrinogen III  (cytosol)
   Genes: WP_012524081.1

22. Coproporphyrinogen oxidase (O2 required), EC 1.3.3.3
   Coproporphyrinogen III + 2 H+ + O2 → 2 CO2 + 2 H2O + Protoporphyrinogen IX  (cytosol)
   Genes: WP_012523421.1 or WP_012524022.1

23. Protoporphyrinogen oxidase (aerobic), EC 1.3.3.4
   1.5 O2 + Protoporphyrinogen IX → 3 H2O + Protoporphyrin  (cytosol)
   Genes: WP_012520548.1 or WP_012521389.1 or WP_083770934.1

24. Ferrochelatase, EC 4.99.1.1
   Fe2+ + Protoporphyrin → 2 H+ + Protoheme  (cytosol)
   Genes: WP_012524080.1

25. Heme O synthase, EC 2.5.1.-
   Farnesyl diphosphate + H2O + Protoheme → Heme O + Diphosphate  (cytosol)
   Genes: WP_012521106.1

26. Protoporphyrinogen oxidase (anaerobic), EC 1.3.3.4
   3 Fumarate + Protoporphyrinogen IX → Protoporphyrin + 3 Succinate  (cytosol)
   Genes: WP_083770934.1

27. Oxygen Independent coproporphyrinogen-III oxidase, EC 1.3.99.22
   2 S-Adenosyl-L-methionine + Coproporphyrinogen III → 2 CO2 + 2 5'-Deoxyadenosine + 2 L-Methionine + Protoporphyrinogen IX  (cytosol)
   Genes: WP_012523353.1 or WP_012524022.1

28. 5'-deoxyadenosine nuclosidase
   5'-Deoxyadenosine + H2O → 5'-deoxyribose + Adenine  (cytosol)

29. O-Phospho-4-hydroxy-L-threonine:2-oxoglutarate aminotransferase, EC 2.6.1.52
   L-Glutamate + 2-Oxo-3-hydroxy-4-phosphobutanoate ⇌ 2-Oxoglutarate + O-Phospho-4-hydroxy-L-threonine  (cytosol)

30. 4-Hydroxy-L-threonine synthase, EC 4.2.3.1
   H2O + O-Phospho-4-hydroxy-L-threonine → 4-Hydroxy-L-threonine + Phosphate  (cytosol)
   Genes: WP_012521111.1

31. S-adenosylmethione:2-demthylmenaquinole methyltransferase (menaquinone 8), EC 2.1.1.163
   2-Demethylmenaquinol 8 + S-Adenosyl-L-methionine → S-Adenosyl-L-homocysteine + H+ + Menaquinol 8  (cytosol)
   Genes: WP_012520273.1 or WP_012521186.1 or WP_012523973.1

32. 4-amino-2-methyl-5-phosphomethylpyrimidine synthetase
   5-amino-1-(5-phospho-D-ribosyl)imidazole + H2O → 4-Amino-2-methyl-5-phosphomethylpyrimidine + 2 Formate + 4 H+  (cytosol)
   Genes: WP_012523456.1

33. Phosphomethylpyrimidine kinase, EC 2.7.4.7
   4-Amino-2-methyl-5-phosphomethylpyrimidine + ATP → 2-Methyl-4-amino-5-hydroxymethylpyrimidine diphosphate + ADP  (cytosol)
   Genes: WP_012523828.1

34. Thiamine-phosphate diphosphorylase, EC 2.5.1.3
   2-Methyl-4-amino-5-hydroxymethylpyrimidine diphosphate + 4-Methyl-5-(2-phosphoethyl)-thiazole + H+ → Diphosphate + Thiamin monophosphate  (cytosol)
   Genes: WP_012523828.1 or WP_012524061.1

35. Thiamine-phosphate kinase, EC 2.7.4.16
   ATP + Thiamin monophosphate → ADP + Thiamine diphosphate  (cytosol)
   Genes: WP_012522220.1

36. 4-amino-2-methyl-5-phosphomethylpyrimidine synthetase
   5-amino-1-(5-phospho-D-ribosyl)imidazole + H2O + NAD+ → 4-Amino-2-methyl-5-phosphomethylpyrimidine + 2 Formate + 3 H+ + NADH  (cytosol)
   Genes: WP_012523456.1

37. Aspartate 1-decarboxylase, EC 4.1.1.15
   L-Aspartate + H+ → Beta-Alanine + CO2  (cytosol)
   Genes: WP_012521260.1 or WP_012523116.1

38. Pantothenate synthase, EC 6.3.2.1
   Beta-Alanine + ATP + (R)-Pantoate → AMP + H+ + (R)-Pantothenate + Diphosphate  (cytosol)
   Genes: WP_012521851.1

39. Pantothenate kinase, EC 2.7.1.33
   ATP + (R)-Pantothenate → D-4'-Phosphopantothenate + ADP + H+  (cytosol)
   Genes: WP_012522342.1

40. Phosphopantothenate-cysteine ligase, EC 6.3.2.5
   D-4'-Phosphopantothenate + CTP + L-Cysteine → N-((R)-4-Phosphopantothenoyl)-L-cysteine + CMP + H+ + Diphosphate  (cytosol)
   Genes: WP_041373716.1

41. Phosphopantothenoylcysteine decarboxylase, EC 4.1.1.36
   N-((R)-4-Phosphopantothenoyl)-L-cysteine + H+ → CO2 + Pantetheine 4'-phosphate  (cytosol)
   Genes: WP_041373716.1

42. Pantetheine-phosphate adenylyltransferase, EC 2.7.7.3
   ATP + H+ + Pantetheine 4'-phosphate → Dephospho-CoA + Diphosphate  (cytosol)
   Genes: WP_012521955.1

43. Dephospho-CoA kinase, EC 2.7.1.24
   ATP + Dephospho-CoA → ADP + CoA + H+  (cytosol)
   Genes: WP_012520566.1

44. L-aspartate oxidase, EC 1.5.99
   L-Aspartate + Fumarate → H+ + Iminoaspartate + Succinate  (cytosol)
   Genes: WP_012523155.1

45. Quinolinate synthase, EC 2.5.1.72
   Dihydroxyacetone phosphate + Iminoaspartate → 2 H2O + Phosphate + Quinolinate  (cytosol)
   Genes: WP_012523154.1

46. Nicotinate-nucleotide diphosphorylase (carboxylating), EC 2.4.2.19
   2 H+ + 5-Phospho-alpha-D-ribose 1-diphosphate + Quinolinate → CO2 + Nicotinate D-ribonucleotide + Diphosphate  (cytosol)
   Genes: WP_012523156.1

47. Biotin synthase (ala-L producing)
   L-Cysteine + Dethiobiotin → L-Alanine + Biotin + 2 H+  (cytosol)
   Genes: WP_012520653.1

48. Alanine transaminase
   L-Alanine + Pyridoxal 5'-phosphate → Pyridoxamine 5'-phosphate + Pyruvate  (cytosol)
   Genes: WP_012522228.1

49. Hypothetical enyme, EC 3.1.3.74
   H2O + Pyridoxamine 5'-phosphate → Phosphate + Pyridoxamine  (cytosol)

50. Pyridoxamine kinase, EC 2.7.1.35
   ATP + Pyridoxamine → ADP + H+ + Pyridoxamine 5'-phosphate  (cytosol)
   Genes: WP_012520656.1

51. Pyridoxamine 5'-phosphate oxidase, EC 1.4.3.5
   H2O + O2 + Pyridoxamine 5'-phosphate → Hydrogen peroxide + Ammonium + Pyridoxal 5'-phosphate  (cytosol)
   Genes: WP_012523285.1 or WP_083770865.1

52. D-alanine transaminase
   D-Alanine + Pyridoxal 5'-phosphate → Pyridoxamine 5'-phosphate + Pyruvate  (cytosol)
   Genes: WP_012522228.1

53. Biotin synthase, EC 2.8.1.6
   Dethiobiotin + 2 Sulfur ⇌ Biotin + Hydrogen sulfide  (cytosol)

54. Biotin synthase, EC 2.8.1.6
   S-Adenosyl-L-methionine + Dethiobiotin + Sulfur → Biotin + 5'-Deoxyadenosine + H+ + L-Methionine  (cytosol)
   Genes: WP_012520653.1

55. 3,4-Dihydroxy-2-butanone-4-phosphate synthase, EC 4.1.99.12
   D-Ribulose 5-phosphate → 3,4-dihydroxy-2-butanone 4-phosphate + Formate + H+  (cytosol)
   Genes: WP_012523843.1

56. Riboflavin synthase, EC 2.5.1.78
   4-(1-D-Ribitylamino)-5-aminouracil + 3,4-dihydroxy-2-butanone 4-phosphate → 6,7-Dimethyl-8-(1-D-ribityl)lumazine + 2 H2O + Phosphate  (cytosol)
   Genes: WP_012522222.1

57. Riboflavin synthase, EC 2.5.1.9
   2 6,7-Dimethyl-8-(1-D-ribityl)lumazine → 4-(1-D-Ribitylamino)-5-aminouracil + Riboflavin  (cytosol)
   Genes: WP_012522222.1 or WP_012522223.1

58. Riboflavin kinase, EC 2.7.1.26
   ATP + Riboflavin → ADP + FMN + H+  (cytosol)
   Genes: WP_012523707.1

59. FMN adenylyltransferase, EC 2.7.7.2
   ATP + FMN + H+ → FAD + Diphosphate  (cytosol)
   Genes: WP_012523707.1

60. FMN reductase, EC 1.5.1.42
   FMN + H+ + NADH → Reduced FMN + NAD+  (cytosol)
   Genes: WP_012521725.1 or WP_012523561.1

61. FMN reductase, EC 1.5.1.39
   FMN + H+ + NADPH → Reduced FMN + NADP+  (cytosol)
   Genes: WP_012521725.1

62. 1-Deoxy-D-xylulose kinase, EC 2.7.1
   ATP + 1-deoxy-D-xylulose → ADP + 1-deoxy-D-xylulose 5-phosphate + H+  (cytosol)

63. 1-deoxy-D-xylulose reductoisomerase, EC 1.1.1.267
   1-deoxy-D-xylulose 5-phosphate + H+ + NADPH → 2-C-methyl-D-erythritol 4-phosphate + NADP+  (cytosol)
   Genes: WP_012522327.1

64. 2-C-methyl-D-erythritol 4-phosphate cytidylyltransferase, EC 2.7.7.60
   2-C-methyl-D-erythritol 4-phosphate + CTP + H+ → 4-(cytidine 5'-diphospho)-2-C-methyl-D-erythritol + Diphosphate  (cytosol)
   Genes: WP_012522286.1

65. 4-(cytidine 5'-diphospho)-2-C-methyl-D-erythritol kinase, EC 2.7.1.148
   4-(cytidine 5'-diphospho)-2-C-methyl-D-erythritol + ATP → 2-phospho-4-(cytidine 5'-diphospho)-2-C-methyl-D-erythritol + ADP + H+  (cytosol)
   Genes: WP_012521917.1

66. 2-C-methyl-D-erythritol 2,4-cyclodiphosphate synthase, EC 4.6.1.12
   2-phospho-4-(cytidine 5'-diphospho)-2-C-methyl-D-erythritol → 2-C-methyl-D-erythritol 2,4-cyclodiphosphate + CMP  (cytosol)
   Genes: WP_012522286.1

67. 2C-methyl-D-erythritol 2,4 cyclodiphosphate dehydratase
   2-C-methyl-D-erythritol 2,4-cyclodiphosphate + NADH → 1-hydroxy-2-methyl-2-(E)-butenyl 4-diphosphate + H2O + NAD+  (cytosol)
   Genes: WP_012521398.1

68. 1-hydroxy-2-methyl-2-(E)-butenyl 4-diphosphate reductase (dmpp), EC 1.17.1.2
   H+ + 1-hydroxy-2-methyl-2-(E)-butenyl 4-diphosphate + NADH → Dimethylallyl diphosphate + H2O + NAD+  (cytosol)
   Genes: WP_012520752.1 or WP_012523440.1

69. Dimethylallyltranstransferase, EC 2.5.1.1
   Dimethylallyl diphosphate + Isopentenyl diphosphate → Geranyl diphosphate + Diphosphate  (cytosol)
   Genes: WP_041373198.1 or WP_086004023.1

70. Geranyltranstransferase, EC 2.5.1.10
   Geranyl diphosphate + Isopentenyl diphosphate → Farnesyl diphosphate + Diphosphate  (cytosol)
   Genes: WP_041373198.1 or WP_086004023.1

71. Octaprenyl pyrophosphate synthase, EC 2.5.1.90
   Farnesyl diphosphate + 5 Isopentenyl diphosphate → All-trans-Octaprenyl diphosphate + 5 Diphosphate  (cytosol)
   Genes: WP_086004023.1

72. 1,4-dihydroxy-2-naphthoate octaprenyltransferase
   1,4-Dihydroxy-2-naphthoate + All-trans-Octaprenyl diphosphate → 2-Demethylmenaquinone 8 + CO2 + H+ + Diphosphate  (cytosol)

73. S-adenosylmethione:2-demethylmenaquinone methyltransferase
   2-Demethylmenaquinone 8 + S-Adenosyl-L-methionine → S-Adenosyl-L-homocysteine + H+ + Menaquinone 8  (cytosol)
   Genes: WP_012523973.1

74. Hydroxybenzoate octaprenyltransferase, EC 2.5.1.39
   4-Hydroxybenzoate + All-trans-Octaprenyl diphosphate → 3-Octaprenyl-4-hydroxybenzoate + Diphosphate  (cytosol)
   Genes: WP_012521091.1

75. Octaprenyl-hydroxybenzoate decarboxylase, EC 4.1.1.98
   3-Octaprenyl-4-hydroxybenzoate + H+ → 2-Octaprenylphenol + CO2  (cytosol)
   Genes: WP_012521083.1 or WP_012523838.1 or (WP_012521083.1 and WP_012523838.1)

76. 2-Octaprenylphenol hydroxylase
   2-Octaprenylphenol + 0.5 O2 → 2-Octaprenyl-6-hydroxyphenol  (cytosol)
   Genes: WP_012523972.1

77. Undecaprenyl diphosphate synthase, EC 2.5.1, 2.5.1.31, 2.5.1.
   Farnesyl diphosphate + 8 Isopentenyl diphosphate → 8 Diphosphate + Undecaprenyl diphosphate  (cytosol)
   Genes: WP_012522329.1

78. 1-hydroxy-2-methyl-2-(E)-butenyl 4-diphosphate reductase (ipdp), EC 1.17.1.2
   H+ + 1-hydroxy-2-methyl-2-(E)-butenyl 4-diphosphate + NADH → H2O + Isopentenyl diphosphate + NAD+  (cytosol)
   Genes: WP_012520752.1 or WP_012523440.1

79. Thiazole phosphate synthesis
   ATP + L-Cysteine + 1-deoxy-D-xylulose 5-phosphate + L-Tyrosine → 4-Methyl-5-(2-phosphoethyl)-thiazole + L-Alanine + AMP + CO2 + H+ + H2O + Diphosphate + 4-Hydroxy-benzyl alcohol  (cytosol)
   Genes: WP_012521730.1 or WP_012522220.1

80. Thiazole phosphate synthesis
   ATP + Dehydroglycine + 1-deoxy-D-xylulose 5-phosphate + H+ + IscS with bound sulfur + NADPH → 4-Methyl-5-(2-phosphoethyl)-thiazole + AMP + CO2 + 2 H2O + IscS sulfur acceptor protein + NADP+ + Diphosphate  (cytosol)

81. ISC Cysteine desulfuration
   L-Cysteine + IscS sulfur acceptor protein → L-Alanine + IscS with bound sulfur  (cytosol)
   Genes: WP_012522274.1

82. Erythrose 4-phosphate dehydrogenase, EC 1.2.1.72
   D-Erythrose 4-phosphate + H2O + NAD+ ⇌ 4-Phospho-D-erythronate + 2 H+ + NADH  (cytosol)
   Genes: WP_012523738.1

83. Erythronate 4-phosphate (4per) dehydrogenase, EC 1.1.1.290
   4-Phospho-D-erythronate + NAD+ ⇌ H+ + NADH + 2-Oxo-3-hydroxy-4-phosphobutanoate  (cytosol)
   Genes: WP_012523819.1

84. GDP diphosphokinase, EC 2.7.6.5
   ATP + GDP → AMP + H+ + Guanosine 3',5'-bis(diphosphate)  (cytosol)
   Genes: WP_049758205.1

85. Guanosine-3',5'-bis(diphosphate) 3'-diphosphatase, EC 3.1.7.2
   H2O + Guanosine 3',5'-bis(diphosphate) → GDP + Diphosphate  (cytosol)
   Genes: WP_012522150.1 or WP_049758205.1

86. GTP cyclohydrolase I, EC 3.5.4.16
   GTP + H2O → 2-Amino-4-hydroxy-6-(erythro-1,2,3-trihydroxypropyl)dihydropteridine triphosphate + Formate + H+  (cytosol)
   Genes: WP_012520979.1 or WP_012522779.1 or WP_041373666.1 or WP_041374578.1

87. Dihydroneopterin triphosphate pyrophosphatase, EC 3.6.1.67
   2-Amino-4-hydroxy-6-(erythro-1,2,3-trihydroxypropyl)dihydropteridine triphosphate + H2O → Dihydroneopterin monophosphate + H+ + Diphosphate  (cytosol)
   Genes: WP_012522236.1 or WP_012522587.1 or WP_012522777.1 or WP_012523355.1 or WP_012523908.1 or WP_041372954.1 or WP_041373919.1

88. Dihydroneopterin monophosphate dephosphorylase, EC 3.6.1.-
   Dihydroneopterin monophosphate + H2O → Dihydroneopterin + Phosphate  (cytosol)
   Genes: WP_012523355.1 or WP_012523908.1 or WP_041372954.1

89. Dihydroneopterin aldolase reversible, EC 4.1.2.25
   Dihydroneopterin ⇌ 6-hydroxymethyl dihydropterin + Glycolaldehyde  (cytosol)
   Genes: WP_012523396.1 or WP_012523880.1

90. 6-hydroxymethyl-dihydropterin pyrophosphokinase, EC 2.7.6.3
   6-hydroxymethyl dihydropterin + ATP → 6-hydroxymethyl-dihydropterin pyrophosphate + AMP + H+  (cytosol)

91. GTP cyclohydrolase II (25drapp), EC 3.5.4.25
   GTP + 3 H2O → 2,5-Diamino-6-(ribosylamino)-4-(3H)-pyrimidinone 5'-phosphate + Formate + 2 H+ + Diphosphate  (cytosol)
   Genes: WP_012523843.1

92. Diaminohydroxyphosphoribosylaminopryrimidine deaminase (25drapp), EC 3.5.4.26
   2,5-Diamino-6-(ribosylamino)-4-(3H)-pyrimidinone 5'-phosphate + H+ + H2O → 5-Amino-6-(5'-phosphoribosylamino)uracil + Ammonium  (cytosol)
   Genes: WP_012523503.1 or WP_041373390.1

93. 5-amino-6-(5-phosphoribosylamino)uracil reductase, EC 1.1.1.193
   5-Amino-6-(5'-phosphoribosylamino)uracil + H+ + NADPH → 5-Amino-6-(5'-phosphoribitylamino)uracil + NADP+  (cytosol)
   Genes: WP_012523503.1 or WP_041373390.1

94. Pyrimidine phosphatase, EC 3.1.3.-
   5-Amino-6-(5'-phosphoribitylamino)uracil + H2O → 4-(1-D-Ribitylamino)-5-aminouracil + Phosphate  (cytosol)

95. GTP diphosphokinase, EC 2.7.6.5
   ATP + GTP → AMP + Guanosine 3'-diphosphate 5'-triphosphate + H+  (cytosol)
   Genes: WP_049758205.1

96. Guanosine 3'-diphosphate 5'-triphosphate 3'-diphosphatase, EC 3.1.7.2
   Guanosine 3'-diphosphate 5'-triphosphate + H2O → GTP + Diphosphate  (cytosol)
   Genes: WP_012522150.1 or WP_049758205.1

97. Hydroxymethylpyrimidine kinase (ATP), EC 2.7.1.49
   4-Amino-5-hydroxymethyl-2-methylpyrimidine + ATP → 4-Amino-2-methyl-5-phosphomethylpyrimidine + ADP + H+  (cytosol)
   Genes: WP_012523828.1

98. Lipoyl(octanoyl) transferase
   H+ + Octanoyl-ACP (n-C8:0ACP) → Acyl carrier protein + Octanoate (protein bound)  (cytosol)
   Genes: WP_012521838.1

99. Lipoate synthase
   [4Fe-4S] iron-sulfur cluster + 2 S-Adenosyl-L-methionine + H+ + NAD+ + Octanoate (protein bound) → [2Fe-2S] iron-sulfur cluster + 2 5'-Deoxyadenosine + 2 Fe2+ + Lipoate (protein bound) + 2 L-Methionine + NADH  (cytosol)
   Genes: WP_012522290.1

100. Biotin synthase
   [2Fe-2S] iron-sulfur cluster + S-Adenosyl-L-methionine + Dethiobiotin → [2Fe-1S] desulfurated iron-sulfur cluster + Biotin + 5'-Deoxyadenosine + H+ + L-Methionine  (cytosol)
   Genes: WP_012520653.1

101. SUF [2Fe-2S] regeneration
   [2Fe-1S] desulfurated iron-sulfur cluster + ATP + H2O + SufBCD scaffold complex + SufSE with bound sulfur → ADP + 5 H+ + Phosphate + SufBCD with bound [2Fe-2S] cluster + SufSE sulfur acceptor complex  (cytosol)
   Genes: WP_012522270.1 and WP_012522271.1 and WP_012522272.1 and WP_012522273.1 and WP_012523261.1

102. SUF [2Fe-2S] Synthesis II
   ATP + FADH2 + 2 Fe2+ + H2O + SufBCD with bound [2Fe-2S] cluster + 2 SufSE with bound sulfur → ADP + FAD + 7 H+ + Phosphate + SufBCD with two bound [2Fe-2S] clusters + 2 SufSE sulfur acceptor complex  (cytosol)

103. SUF [4Fe-4S] Reduction
   FADH2 + 2 H+ + SufBCD with two bound [2Fe-2S] clusters → FAD + SufBCD with bound [4Fe-4S] cluster  (cytosol)
   Genes: WP_012522271.1 and WP_012522272.1 and WP_012522273.1

104. SUF [4Fe-4S] Transfer
   4 H+ + SufBCD with bound [4Fe-4S] cluster → [4Fe-4S] iron-sulfur cluster + SufBCD scaffold complex  (cytosol)
   Genes: WP_012522271.1 and WP_012522272.1 and WP_012522273.1 and WP_012522522.1

105. Iron-sulfur cluster damage (peroxide, spontaneous)
   2 [4Fe-4S] iron-sulfur cluster + 2 H+ + Hydrogen peroxide → 2 [3Fe-4S] damaged iron-sulfur cluster + 2 Fe3+ + 2 H2O  (cytosol)
   Genes: none (spontaneous)

106. Iron-sulfur cluster repair
   [3Fe-4S] damaged iron-sulfur cluster + Fe2+ → [4Fe-4S] iron-sulfur cluster  (cytosol)
   Genes: WP_012521755.1

107. SUF Cysteine desulfuration
   L-Cysteine + SufSE sulfur acceptor complex → L-Alanine + SufSE with bound sulfur  (cytosol)
   Genes: WP_012522270.1 and WP_012523261.1

108. SUF [2Fe-2S] Transfer
   4 H+ + SufBCD with bound [2Fe-2S] cluster → [2Fe-2S] iron-sulfur cluster + SufBCD scaffold complex  (cytosol)
   Genes: WP_012522271.1 and WP_012522272.1 and WP_012522273.1 and WP_012522522.1

109. 3-methyl-2-oxobutanoate hydroxymethyltransferase, EC 2.1.2.11
   3-Methyl-2-oxobutanoate + H2O + 5,10-Methylenetetrahydrofolate → 2-Dehydropantoate + 5,6,7,8-Tetrahydrofolate  (cytosol)
   Genes: WP_012522087.1

110. 2-dehydropantoate 2-reductase, EC 1.1.1.169
   2-Dehydropantoate + H+ + NADPH → NADP+ + (R)-Pantoate  (cytosol)
   Genes: WP_012521339.1

111. NAD diphosphatase, EC 3.6.1.9
   H2O + NAD+ → AMP + 2 H+ + NMN  (cytosol)
   Genes: WP_012520925.1 or WP_012522860.1

112. NMN nucleosidase, EC 3.2.2.14
   H2O + NMN → H+ + Nicotinamide + Alpha-D-Ribose 5-phosphate  (cytosol)

113. Nicotinamidase, EC 3.5.1.19
   H2O + Nicotinamide → Nicotinate + Ammonium  (cytosol)
   Genes: WP_012521209.1

114. Nicotinic acid mononucleotide pyrophosphorylase, EC 6.3.4.21
   ATP + H2O + Nicotinate + 5-Phospho-alpha-D-ribose 1-diphosphate → ADP + Nicotinate D-ribonucleotide + Phosphate + Diphosphate  (cytosol)
   Genes: WP_012523774.1

115. NAD kinase, EC 2.7.1.23
   ATP + NAD+ → ADP + H+ + NADP+  (cytosol)
   Genes: WP_012521740.1

116. NAD nucleosidase, EC 3.5.1.-
   H2O + NAD+ → ADPribose + H+ + Nicotinamide  (cytosol)

117. Nmn hydrolysis, EC 3.1.3.5
   H2O + NMN → Phosphate + N Ribosylnicotinamide C11H15N2O5  (extracellular space)
   Genes: WP_012523289.1

118. Naphthoate synthase, EC 4.1.3.36
   O-Succinylbenzoyl-CoA → CoA + 1,4-Dihydroxy-2-naphthoate  (cytosol)
   Genes: WP_012520552.1

119. Pyridoxal kinase, EC 2.7.1.35
   ATP + Pyridoxal → ADP + H+ + Pyridoxal 5'-phosphate  (cytosol)
   Genes: WP_012520656.1

120. Pyridoxine kinase, EC 2.7.1.35
   ATP + Pyridoxine → ADP + H+ + Pyridoxine 5'-phosphate  (cytosol)
   Genes: WP_012520656.1

121. Pyridoxine 5'-phosphate oxidase, EC 1.4.3.5
   O2 + Pyridoxine 5'-phosphate → Hydrogen peroxide + Pyridoxal 5'-phosphate  (cytosol)
   Genes: WP_012523285.1 or WP_083770865.1

122. Ribosylnicotinamide kinase, EC 2.7.1.22
   ATP + N Ribosylnicotinamide C11H15N2O5 → ADP + H+ + NMN  (cytosol)
   Genes: WP_012523392.1

123. Tyrosine lyase, EC 4.1.99.19
   S-Adenosyl-L-methionine + NADPH + L-Tyrosine → P-Cresol + 5'-Deoxyadenosine + Dehydroglycine + H+ + L-Methionine + NADP+  (cytosol)
   Genes: WP_012522400.1

Subsystem: Cofactor and Prosthetic Group Biosynthesis